# Arginine and proline metabolism - Stutzerimonas chloritidismutans
KEGG pathway pchl00330
Organism: Stutzerimonas chloritidismutans (Prokaryotes > Bacteria > other Gammaproteobacteria > Stutzerimonas)
Derived from the reference map by orthology, which does not show that the pathway is active here.
Only part of this genome's gene assignments is listed here.
Class: Metabolism > Amino acid metabolism

Proline biosynthesis, glutamate => proline (module M00015, complete in this genome):
1) L-Glutamate => L-Glutamyl 5-phosphate. ATP + L-Glutamate <=> ADP + L-Glutamyl 5-phosphate (R00239, EC 2.7.2.11). Catalysed by glutamate 5-kinase: proB (LLJ08_16385).
2) L-Glutamyl 5-phosphate => L-Glutamate 5-semialdehyde. Reaction R03313.
3) L-Glutamate 5-semialdehyde <=> (S)-1-Pyrroline-5-carboxylate. L-Glutamate 5-semialdehyde <=> (S)-1-Pyrroline-5-carboxylate + H2O (R03314). Non-enzymatic.
4) (S)-1-Pyrroline-5-carboxylate <=> L-Proline. L-Proline + NADP+ <=> (S)-1-Pyrroline-5-carboxylate + NADPH + H+ (R01251, EC 1.5.1.2). Catalysed by pyrroline-5-carboxylate reductase: proC (LLJ08_01450).

Proline degradation, proline => glutamate (module M00970, complete in this genome):
1) L-Proline => (S)-1-Pyrroline-5-carboxylate. L-Proline + Quinone <=> (S)-1-Pyrroline-5-carboxylate + Hydroquinone (R01253, EC 1.5.5.2). Catalysed by RHH-type transcriptional regulator, proline utilization regulon repressor / proline dehydrogenase / delta 1-pyrroline-5-carboxylate dehydrogenase: putA (LLJ08_14960).
2) (S)-1-Pyrroline-5-carboxylate <=> L-Glutamate 5-semialdehyde. L-Glutamate 5-semialdehyde <=> (S)-1-Pyrroline-5-carboxylate + H2O (R03314). Non-enzymatic.
3) L-Glutamate 5-semialdehyde => L-Glutamate. L-Glutamate 5-semialdehyde + NADP+ + H2O <=> L-Glutamate + NADPH + H+ (R13148, EC 1.2.1.88). Catalysed by RHH-type transcriptional regulator, proline utilization regulon repressor / proline dehydrogenase / delta 1-pyrroline-5-carboxylate dehydrogenase: putA.

Polyamine biosynthesis, arginine => agmatine => putrescine => spermidine (module M00133, partly present):
1) L-Arginine => Agmatine. L-Arginine <=> Agmatine + CO2 (R00566, EC 4.1.1.19). Catalysed by arginine decarboxylase: speA (LLJ08_16295).
2) Agmatine => Putrescine. Reaction R01157.
3) New starting compound: S-Adenosyl-L-methionine => S-Adenosylmethioninamine. S-Adenosyl-L-methionine + H+ <=> S-Adenosylmethioninamine + CO2 (R00178, EC 4.1.1.50). Catalysed by S-adenosylmethionine decarboxylase: speD (LLJ08_17475).
4) S-Adenosylmethioninamine + Putrescine => Spermidine. S-Adenosylmethioninamine + Putrescine <=> 5'-Methylthioadenosine + Spermidine (R01920, EC 2.5.1.16). Catalysed by spermidine synthase: speE (LLJ08_08530).

Further reactions:
- N2-Succinyl-L-ornithine => N-Succinyl-L-glutamate 5-semialdehyde. N2-Succinyl-L-ornithine + 2-Oxoglutarate <=> N-Succinyl-L-glutamate 5-semialdehyde + L-Glutamate (R04217, EC 2.6.1.81). Catalysed by succinylornithine aminotransferase: LLJ08_13015.
- (S)-1-Pyrroline-5-carboxylate <=> L-Proline. L-Proline + NAD+ <=> (S)-1-Pyrroline-5-carboxylate + NADH + H+ (R01248, EC 1.5.1.2). Catalysed by pyrroline-5-carboxylate reductase: proC.
- 4-Guanidinobutanamide => 4-Guanidinobutanoate. 4-Guanidinobutanamide + H2O <=> 4-Guanidinobutanoate + Ammonia (R03180, EC 3.5.1.4). Catalysed by amidase: LLJ08_14080.
- Agmatine => N-Carbamoylputrescine. Agmatine + H2O <=> N-Carbamoylputrescine + Ammonia (R01416, EC 3.5.3.12). Catalysed by agmatine deiminase: aguA (LLJ08_20555).
- N-Carbamoylputrescine => Putrescine. N-Carbamoylputrescine + H2O <=> Putrescine + CO2 + Ammonia (R01152, EC 3.5.1.53). Catalysed by N-carbamoylputrescine amidase: aguB (LLJ08_20550).
- Putrescine => 4-Aminobutyraldehyde. Putrescine + Pyruvate <=> 4-Aminobutyraldehyde + L-Alanine (R08714, EC 2.6.1.113). Catalysed by putrescine---pyruvate transaminase: LLJ08_20525.
- Creatinine => N-Methylhydantoin. Creatinine + H2O <=> N-Methylhydantoin + Ammonia (R02922, EC 3.5.4.21). Catalysed by cytosine/creatinine deaminase: codA (LLJ08_03495).
- L-Glutamate 5-semialdehyde => L-Glutamate. L-Glutamate 5-semialdehyde + NAD+ + H2O <=> L-Glutamate + NADH + H+ (R00245, EC 1.2.1.88). Catalysed by RHH-type transcriptional regulator, proline utilization regulon repressor / proline dehydrogenase / delta 1-pyrroline-5-carboxylate dehydrogenase: putA.
- (S)-1-Pyrroline-5-carboxylate => L-Glutamate. (S)-1-Pyrroline-5-carboxylate + NAD+ + 2 H2O <=> L-Glutamate + NADH + H+ (R00707, EC 1.2.1.88). Catalysed by RHH-type transcriptional regulator, proline utilization regulon repressor / proline dehydrogenase / delta 1-pyrroline-5-carboxylate dehydrogenase: putA.
- L-1-Pyrroline-3-hydroxy-5-carboxylate => Hydroxyproline. Hydroxyproline + NAD+ <=> L-1-Pyrroline-3-hydroxy-5-carboxylate + NADH + H+ (R03291, EC 1.5.1.2). Catalysed by pyrroline-5-carboxylate reductase: proC.
- L-1-Pyrroline-3-hydroxy-5-carboxylate => Hydroxyproline. Hydroxyproline + NADP+ <=> L-1-Pyrroline-3-hydroxy-5-carboxylate + NADPH + H+ (R03293, EC 1.5.1.2). Catalysed by pyrroline-5-carboxylate reductase: proC.
- L-4-Hydroxyglutamate semialdehyde => L-erythro-4-Hydroxyglutamate. L-erythro-4-Hydroxyglutamate + NADH + H+ <=> L-4-Hydroxyglutamate semialdehyde + NAD+ + H2O (R05051, EC 1.2.1.88). Catalysed by RHH-type transcriptional regulator, proline utilization regulon repressor / proline dehydrogenase / delta 1-pyrroline-5-carboxylate dehydrogenase: putA.
- L-erythro-4-Hydroxyglutamate => (4R)-4-Hydroxy-2-oxoglutarate. L-erythro-4-Hydroxyglutamate + 2-Oxoglutarate <=> (4R)-4-Hydroxy-2-oxoglutarate + L-Glutamate (R05052, EC 2.6.1.1). Catalysed by aspartate aminotransferase: LLJ08_03515.
- L-1-Pyrroline-3-hydroxy-5-carboxylate => L-erythro-4-Hydroxyglutamate. L-1-Pyrroline-3-hydroxy-5-carboxylate + NAD+ + 2 H2O <=> L-erythro-4-Hydroxyglutamate + NADH + H+ (R04444, EC 1.2.1.88). Catalysed by RHH-type transcriptional regulator, proline utilization regulon repressor / proline dehydrogenase / delta 1-pyrroline-5-carboxylate dehydrogenase: putA.
- L-1-Pyrroline-3-hydroxy-5-carboxylate => L-erythro-4-Hydroxyglutamate. L-1-Pyrroline-3-hydroxy-5-carboxylate + NADP+ + 2 H2O <=> L-erythro-4-Hydroxyglutamate + NADPH + H+ (R04445, EC 1.2.1.88). Catalysed by RHH-type transcriptional regulator, proline utilization regulon repressor / proline dehydrogenase / delta 1-pyrroline-5-carboxylate dehydrogenase: putA.
- Peptide => L-Proline. Peptide + H2O <=> L-Proline + Peptide (R00135, EC 3.4.11.5). Catalysed by proline iminopeptidase: pip (LLJ08_18975).

Modules complete in this genome:
- Proline biosynthesis, glutamate => proline (M00015)
- Proline degradation, proline => glutamate (M00970)
